D-mannose degradation II

Organism: Fragaria vesca subsp. Vesca
Source: Fvesca_vescaCyc enzyme list, placed on PMN pathways by enzyme name (computationally predicted pathway/genome database)

Reactions in order:
1. D-mannopyranose + ATP => D-mannopyranose 6-phosphate + ADP + H+ (EC 2.7.1.7; MANNKIN-RXN)
   no enzyme is linked to this step in the database
2. D-mannopyranose 6-phosphate <=> β-D-fructofuranose 6-phosphate (EC 5.3.1.8; MANNPISOM-RXN)
   enzyme: mannose-6-phosphate isomerase, encoded by FvH4_2g35130, FvH4_4g07120, FvH4_4g27070, FvH4_5g21090

Genes (4): FvH4_2g35130, FvH4_4g07120, FvH4_4g27070, FvH4_5g21090

Identifier: PWY3O-1743
Synonyms: manoscat
Pathway class: D-Mannose-Degradation
Linked pathways: β-D-fructofuranose 6-phosphate -> glycolysis
Evidence in the reference record: computational
References: PMID 17248750
